L-proline degradation into L-glutamate in Pseudomonas kielensis

Class: Amino-acid degradation. Proteins placed by automatic annotation (unreviewed entries).

Sub-pathway: L-glutamate from L-proline
Step 2 of 2: L-glutamate gamma-semialdehyde dehydrogenase (EC 1.2.1.88); proline dehydrogenase (EC 1.5.5.2). Genes: putA (H7995_01425, A0A7X1GBJ1)
  L-glutamate 5-semialdehyde + NAD(+) + H2O = L-glutamate + NADH + 2 H(+) [RHEA:30235]
  L-proline + a quinone = (S)-1-pyrroline-5-carboxylate + a quinol + H(+) [RHEA:23784]
